Organism: Klenkia taihuensis. Proteins placed by automatic annotation (unreviewed entries).

Sub-pathway: protein N(6)-(lipoyl)lysine from octanoyl-[acyl-carrier-protein]
Step 1 of 2: lipoyl(octanoyl) transferase (EC 2.3.1.181). Genes: lipB (SAMN05661030_3496, A0A1I1SX51)
  octanoyl-[ACP] + L-lysyl-[protein] = N(6)-octanoyl-L-lysyl-[protein] + holo-[ACP] + H(+) [RHEA:17665]
Step 2 of 2: lipoyl synthase (EC 2.8.1.8). Genes: lipA (SAMN05661030_3487, A0A1I1SP09)
  [[Fe-S] cluster scaffold protein carrying a second [4Fe-4S](2+) cluster] + N(6)-octanoyl-L-lysyl-[protein] + 2 oxidized [2Fe-2S]-[ferredoxin] + 2 S-adenosyl-L-methionine + 4 H(+) = [[Fe-S] cluster scaffold protein] + N(6)-[(R)-dihydrolipoyl]-L-lysyl-[protein] + 4 Fe(3+) + 2 hydrogen sulfide + 2 5'-deoxyadenosine + 2 L-methionine + 2 reduced [2Fe-2S]-[ferredoxin] [RHEA:16585]

Pathway: protein lipoylation via endogenous pathway (protein modification) in Klenkia taihuensis.
